Organism: Hippocampus comes. Proteins placed by automatic annotation (unreviewed entries).

Sub-pathway: hypotaurine from L-cysteine
Step 1 of 2: cysteine dioxygenase (EC 1.13.11.20). Genes: ENSHCOG00000005004.1 (A0A3Q2XGX9)
  L-cysteine + O2 = 3-sulfino-L-alanine + H(+) [RHEA:20441]

Pathway: taurine biosynthesis (organosulfur biosynthesis) in Hippocampus comes.
